UDP-alpha-D-glucuronate biosynthesis in Crocosphaera chwakensis CCY0110

Class: Nucleotide-sugar biosynthesis. Proteins placed by automatic annotation (unreviewed entries).

Sub-pathway: UDP-alpha-D-glucuronate from UDP-alpha-D-glucose
Step 1 of 1: UDP-glucose 6-dehydrogenase (EC 1.1.1.22). Genes: CY0110_10752 (A3IHA7)
  UDP-alpha-D-glucose + 2 NAD(+) + H2O = UDP-alpha-D-glucuronate + 2 NADH + 3 H(+) [RHEA:23596]
